Organism: Eucalyptus grandis
Source: PlantRegMap (part 2 of 3)
Method: promoter scan with the factor's binding motif, no further support

Genes with the motif in their promoter, continued:
Eucgr.E00650, Eucgr.E00655, Eucgr.E00656, Eucgr.E00679, Eucgr.E00694, Eucgr.E00782, Eucgr.E00783, Eucgr.E00813, Eucgr.E00814, Eucgr.E00818, Eucgr.E00820, Eucgr.E00821, Eucgr.E00825, Eucgr.E00832, Eucgr.E00834, Eucgr.E00849, Eucgr.E00854, Eucgr.E00877, Eucgr.E00881, Eucgr.E00882, Eucgr.E00888, Eucgr.E00979, Eucgr.E00990, Eucgr.E00996, Eucgr.E00998,
Eucgr.E01003, Eucgr.E01007, Eucgr.E01023, Eucgr.E01030, Eucgr.E01034, Eucgr.E01036, Eucgr.E01038, Eucgr.E01051, Eucgr.E01070, Eucgr.E01072, Eucgr.E01073, Eucgr.E01087, Eucgr.E01095, Eucgr.E01099, Eucgr.E01100, Eucgr.E01106, Eucgr.E01115, Eucgr.E01129, Eucgr.E01132, Eucgr.E01133, Eucgr.E01138, Eucgr.E01141, Eucgr.E01144, Eucgr.E01151, Eucgr.E01160,
Eucgr.E01172, Eucgr.E01174, Eucgr.E01176, Eucgr.E01178, Eucgr.E01180, Eucgr.E01185, Eucgr.E01187, Eucgr.E01190, Eucgr.E01201, Eucgr.E01205, Eucgr.E01206, Eucgr.E01207, Eucgr.E01213, Eucgr.E01239, Eucgr.E01242, Eucgr.E01243, Eucgr.E01244, Eucgr.E01246, Eucgr.E01259, Eucgr.E01273, Eucgr.E01286, Eucgr.E01287, Eucgr.E01312, Eucgr.E01315, Eucgr.E01322,
Eucgr.E01326, Eucgr.E01334, Eucgr.E01335, Eucgr.E01337, Eucgr.E01341, Eucgr.E01342, Eucgr.E01346, Eucgr.E01348, Eucgr.E01349, Eucgr.E01350, Eucgr.E01357, Eucgr.E01365, Eucgr.E01405, Eucgr.E01413, Eucgr.E01414, Eucgr.E01417, Eucgr.E01423, Eucgr.E01426, Eucgr.E01427, Eucgr.E01444, Eucgr.E01469, Eucgr.E01472, Eucgr.E01476, Eucgr.E01477, Eucgr.E01487,
Eucgr.E01497, Eucgr.E01501, Eucgr.E01533, Eucgr.E01544, Eucgr.E01545, Eucgr.E01546, Eucgr.E01549, Eucgr.E01551, Eucgr.E01578, Eucgr.E01579, Eucgr.E01580, Eucgr.E01589, Eucgr.E01593, Eucgr.E01609, Eucgr.E01634, Eucgr.E01652, Eucgr.E01659, Eucgr.E01678, Eucgr.E01695, Eucgr.E01703, Eucgr.E01704, Eucgr.E01707, Eucgr.E01709, Eucgr.E01713, Eucgr.E01716,
Eucgr.E01726, Eucgr.E01740, Eucgr.E01754, Eucgr.E01755, Eucgr.E01768, Eucgr.E01773, Eucgr.E01774, Eucgr.E01777, Eucgr.E01779, Eucgr.E01790, Eucgr.E01800, Eucgr.E01806, Eucgr.E01832, Eucgr.E01847, Eucgr.E01870, Eucgr.E01876, Eucgr.E01894, Eucgr.E01900, Eucgr.E01901, Eucgr.E01902, Eucgr.E01903, Eucgr.E01904, Eucgr.E01907, Eucgr.E01911, Eucgr.E01915,
Eucgr.E01917, Eucgr.E01924, Eucgr.E01934, Eucgr.E01939, Eucgr.E01964, Eucgr.E01970, Eucgr.E01982, Eucgr.E01983, Eucgr.E01990, Eucgr.E01998, Eucgr.E02024, Eucgr.E02033, Eucgr.E02046, Eucgr.E02047, Eucgr.E02052, Eucgr.E02057, Eucgr.E02060, Eucgr.E02065, Eucgr.E02066, Eucgr.E02068, Eucgr.E02069, Eucgr.E02070, Eucgr.E02071, Eucgr.E02072, Eucgr.E02080,
Eucgr.E02081, Eucgr.E02122, Eucgr.E02128, Eucgr.E02154, Eucgr.E02173, Eucgr.E02205, Eucgr.E02226, Eucgr.E02239, Eucgr.E02330, Eucgr.E02360, Eucgr.E02382, Eucgr.E02385, Eucgr.E02387, Eucgr.E02394, Eucgr.E02397, Eucgr.E02414, Eucgr.E02422, Eucgr.E02430, Eucgr.E02431, Eucgr.E02433, Eucgr.E02434, Eucgr.E02466, Eucgr.E02467, Eucgr.E02469, Eucgr.E02470,
Eucgr.E02475, Eucgr.E02478, Eucgr.E02481, Eucgr.E02491, Eucgr.E02492, Eucgr.E02496, Eucgr.E02548, Eucgr.E02550, Eucgr.E02551, Eucgr.E02566, Eucgr.E02575, Eucgr.E02579, Eucgr.E02654, Eucgr.E02668, Eucgr.E02673, Eucgr.E02699, Eucgr.E02701, Eucgr.E02710, Eucgr.E02757, Eucgr.E02759, Eucgr.E02765, Eucgr.E02770, Eucgr.E02787, Eucgr.E02789, Eucgr.E02797,
Eucgr.E02802, Eucgr.E02846, Eucgr.E02848, Eucgr.E02849, Eucgr.E02852, Eucgr.E02865, Eucgr.E02898, Eucgr.E02911, Eucgr.E02928, Eucgr.E02934, Eucgr.E02936, Eucgr.E02950, Eucgr.E02952, Eucgr.E02954, Eucgr.E03070, Eucgr.E03071, Eucgr.E03077, Eucgr.E03084, Eucgr.E03085, Eucgr.E03092, Eucgr.E03097, Eucgr.E03114, Eucgr.E03123, Eucgr.E03124, Eucgr.E03153,
Eucgr.E03165, Eucgr.E03166, Eucgr.E03170, Eucgr.E03184, Eucgr.E03241, Eucgr.E03242, Eucgr.E03244, Eucgr.E03258, Eucgr.E03259, Eucgr.E03276, Eucgr.E03277, Eucgr.E03283, Eucgr.E03284, Eucgr.E03287, Eucgr.E03305, Eucgr.E03310, Eucgr.E03316, Eucgr.E03323, Eucgr.E03339, Eucgr.E03340, Eucgr.E03346, Eucgr.E03347, Eucgr.E03348, Eucgr.E03350, Eucgr.E03352,
Eucgr.E03354, Eucgr.E03355, Eucgr.E03363, Eucgr.E03394, Eucgr.E03399, Eucgr.E03417, Eucgr.E03435, Eucgr.E03437, Eucgr.E03439, Eucgr.E03441, Eucgr.E03445, Eucgr.E03448, Eucgr.E03460, Eucgr.E03462, Eucgr.E03468, Eucgr.E03472, Eucgr.E03474, Eucgr.E03494, Eucgr.E03497, Eucgr.E03516, Eucgr.E03536, Eucgr.E03597, Eucgr.E03599, Eucgr.E03618, Eucgr.E03621,
Eucgr.E03648, Eucgr.E03649, Eucgr.E03658, Eucgr.E03678, Eucgr.E03680, Eucgr.E03702, Eucgr.E03703, Eucgr.E03740, Eucgr.E03747, Eucgr.E03761, Eucgr.E03789, Eucgr.E03818, Eucgr.E03836, Eucgr.E03839, Eucgr.E03848, Eucgr.E03850, Eucgr.E03854, Eucgr.E03855, Eucgr.E03856, Eucgr.E03858, Eucgr.E03859, Eucgr.E03870, Eucgr.E03887, Eucgr.E03908, Eucgr.E03920,
Eucgr.E03921, Eucgr.E03923, Eucgr.E03924, Eucgr.E03926, Eucgr.E03928, Eucgr.E03930, Eucgr.E03931, Eucgr.E03952, Eucgr.E03953, Eucgr.E03954, Eucgr.E03956, Eucgr.E03957, Eucgr.E03980, Eucgr.E03984, Eucgr.E03985, Eucgr.E03991, Eucgr.E04000, Eucgr.E04006, Eucgr.E04011, Eucgr.E04012, Eucgr.E04014, Eucgr.E04016, Eucgr.E04018, Eucgr.E04023, Eucgr.E04051,
Eucgr.E04055, Eucgr.E04058, Eucgr.E04059, Eucgr.E04064, Eucgr.E04075, Eucgr.E04076, Eucgr.E04079, Eucgr.E04097, Eucgr.E04107, Eucgr.E04113, Eucgr.E04118, Eucgr.E04191, Eucgr.E04247, Eucgr.E04248, Eucgr.E04249, Eucgr.E04250, Eucgr.E04316, Eucgr.E04317, Eucgr.E04320, Eucgr.E04328, Eucgr.E04335, Eucgr.E04336, Eucgr.E04338, Eucgr.E04362, Eucgr.F00008,
Eucgr.F00011, Eucgr.F00028, Eucgr.F00038, Eucgr.F00039, Eucgr.F00049, Eucgr.F00082, Eucgr.F00083, Eucgr.F00086, Eucgr.F00093, Eucgr.F00102, Eucgr.F00103, Eucgr.F00115, Eucgr.F00117, Eucgr.F00122, Eucgr.F00123, Eucgr.F00130, Eucgr.F00132, Eucgr.F00133, Eucgr.F00150, Eucgr.F00153, Eucgr.F00160, Eucgr.F00164, Eucgr.F00168, Eucgr.F00176, Eucgr.F00182,
Eucgr.F00187, Eucgr.F00191, Eucgr.F00195, Eucgr.F00199, Eucgr.F00200, Eucgr.F00222, Eucgr.F00223, Eucgr.F00237, Eucgr.F00239, Eucgr.F00252, Eucgr.F00276, Eucgr.F00280, Eucgr.F00297, Eucgr.F00299, Eucgr.F00306, Eucgr.F00307, Eucgr.F00330, Eucgr.F00331, Eucgr.F00339, Eucgr.F00366, Eucgr.F00367, Eucgr.F00368, Eucgr.F00371, Eucgr.F00372, Eucgr.F00376,
Eucgr.F00383, Eucgr.F00391, Eucgr.F00404, Eucgr.F00405, Eucgr.F00421, Eucgr.F00427, Eucgr.F00429, Eucgr.F00436, Eucgr.F00440, Eucgr.F00455, Eucgr.F00464, Eucgr.F00466, Eucgr.F00467, Eucgr.F00484, Eucgr.F00490, Eucgr.F00499, Eucgr.F00510, Eucgr.F00518, Eucgr.F00552, Eucgr.F00555, Eucgr.F00581, Eucgr.F00597, Eucgr.F00613, Eucgr.F00628, Eucgr.F00635,
Eucgr.F00636, Eucgr.F00640, Eucgr.F00651, Eucgr.F00658, Eucgr.F00668, Eucgr.F00699, Eucgr.F00710, Eucgr.F00717, Eucgr.F00721, Eucgr.F00737, Eucgr.F00750, Eucgr.F00754, Eucgr.F00755, Eucgr.F00758, Eucgr.F00766, Eucgr.F00771, Eucgr.F00805, Eucgr.F00830, Eucgr.F00839, Eucgr.F00897, Eucgr.F00902, Eucgr.F00905, Eucgr.F00926, Eucgr.F00928, Eucgr.F00930,
Eucgr.F00951, Eucgr.F00952, Eucgr.F00965, Eucgr.F00967, Eucgr.F00973, Eucgr.F00974, Eucgr.F01050, Eucgr.F01069, Eucgr.F01073, Eucgr.F01074, Eucgr.F01082, Eucgr.F01088, Eucgr.F01091, Eucgr.F01092, Eucgr.F01100, Eucgr.F01107, Eucgr.F01114, Eucgr.F01122, Eucgr.F01130, Eucgr.F01152, Eucgr.F01153, Eucgr.F01160, Eucgr.F01164, Eucgr.F01168, Eucgr.F01176,
Eucgr.F01180, Eucgr.F01184, Eucgr.F01185, Eucgr.F01187, Eucgr.F01193, Eucgr.F01210, Eucgr.F01228, Eucgr.F01229, Eucgr.F01248, Eucgr.F01300, Eucgr.F01350, Eucgr.F01362, Eucgr.F01367, Eucgr.F01368, Eucgr.F01374, Eucgr.F01391, Eucgr.F01397, Eucgr.F01414, Eucgr.F01442, Eucgr.F01472, Eucgr.F01475, Eucgr.F01480, Eucgr.F01491, Eucgr.F01502, Eucgr.F01505,
Eucgr.F01532, Eucgr.F01547, Eucgr.F01559, Eucgr.F01562, Eucgr.F01568, Eucgr.F01571, Eucgr.F01572, Eucgr.F01577, Eucgr.F01578, Eucgr.F01579, Eucgr.F01580, Eucgr.F01581, Eucgr.F01585, Eucgr.F01587, Eucgr.F01593, Eucgr.F01598, Eucgr.F01604, Eucgr.F01606, Eucgr.F01612, Eucgr.F01613, Eucgr.F01615, Eucgr.F01618, Eucgr.F01619, Eucgr.F01621, Eucgr.F01622,
Eucgr.F01625, Eucgr.F01628, Eucgr.F01632, Eucgr.F01633, Eucgr.F01637, Eucgr.F01644, Eucgr.F01647, Eucgr.F01658, Eucgr.F01659, Eucgr.F01662, Eucgr.F01666, Eucgr.F01674, Eucgr.F01696, Eucgr.F01697, Eucgr.F01698, Eucgr.F01700, Eucgr.F01702, Eucgr.F01707, Eucgr.F01709, Eucgr.F01727, Eucgr.F01731, Eucgr.F01732, Eucgr.F01755, Eucgr.F01766, Eucgr.F01767,
Eucgr.F01769, Eucgr.F01771, Eucgr.F01772, Eucgr.F01780, Eucgr.F01783, Eucgr.F01785, Eucgr.F01788, Eucgr.F01792, Eucgr.F01800, Eucgr.F01814, Eucgr.F01840, Eucgr.F01846, Eucgr.F01853, Eucgr.F01856, Eucgr.F01857, Eucgr.F01903, Eucgr.F01910, Eucgr.F01950, Eucgr.F01963, Eucgr.F01977, Eucgr.F01986, Eucgr.F01992, Eucgr.F02007, Eucgr.F02016, Eucgr.F02031,
Eucgr.F02036, Eucgr.F02044, Eucgr.F02045, Eucgr.F02046, Eucgr.F02049, Eucgr.F02057, Eucgr.F02060, Eucgr.F02073, Eucgr.F02085, Eucgr.F02136, Eucgr.F02148, Eucgr.F02158, Eucgr.F02159, Eucgr.F02160, Eucgr.F02167, Eucgr.F02169, Eucgr.F02181, Eucgr.F02197, Eucgr.F02203, Eucgr.F02208, Eucgr.F02232, Eucgr.F02234, Eucgr.F02239, Eucgr.F02241, Eucgr.F02242,
Eucgr.F02258, Eucgr.F02265, Eucgr.F02266, Eucgr.F02270, Eucgr.F02271, Eucgr.F02274, Eucgr.F02276, Eucgr.F02277, Eucgr.F02295, Eucgr.F02296, Eucgr.F02298, Eucgr.F02310, Eucgr.F02311, Eucgr.F02357, Eucgr.F02367, Eucgr.F02368, Eucgr.F02369, Eucgr.F02378, Eucgr.F02382, Eucgr.F02385, Eucgr.F02438, Eucgr.F02441, Eucgr.F02442, Eucgr.F02444, Eucgr.F02473,
Eucgr.F02479, Eucgr.F02492, Eucgr.F02494, Eucgr.F02542, Eucgr.F02554, Eucgr.F02555, Eucgr.F02567, Eucgr.F02572, Eucgr.F02577, Eucgr.F02578, Eucgr.F02579, Eucgr.F02583, Eucgr.F02594, Eucgr.F02608, Eucgr.F02609, Eucgr.F02612, Eucgr.F02613, Eucgr.F02620, Eucgr.F02635, Eucgr.F02636, Eucgr.F02644, Eucgr.F02654, Eucgr.F02659, Eucgr.F02662, Eucgr.F02664,
Eucgr.F02674, Eucgr.F02675, Eucgr.F02683, Eucgr.F02684, Eucgr.F02693, Eucgr.F02696, Eucgr.F02700, Eucgr.F02702, Eucgr.F02707, Eucgr.F02708, Eucgr.F02713, Eucgr.F02719, Eucgr.F02722, Eucgr.F02723, Eucgr.F02726, Eucgr.F02730, Eucgr.F02734, Eucgr.F02735, Eucgr.F02738, Eucgr.F02743, Eucgr.F02752, Eucgr.F02758, Eucgr.F02761, Eucgr.F02763, Eucgr.F02767,
Eucgr.F02768, Eucgr.F02771, Eucgr.F02776, Eucgr.F02792, Eucgr.F02799, Eucgr.F02800, Eucgr.F02802, Eucgr.F02803, Eucgr.F02804, Eucgr.F02806, Eucgr.F02807, Eucgr.F02813, Eucgr.F02854, Eucgr.F02862, Eucgr.F02867, Eucgr.F02871, Eucgr.F02875, Eucgr.F02882, Eucgr.F02922, Eucgr.F02923, Eucgr.F02925, Eucgr.F02946, Eucgr.F02952, Eucgr.F02968, Eucgr.F02969,
Eucgr.F02975, Eucgr.F02976, Eucgr.F02988, Eucgr.F02996, Eucgr.F03004, Eucgr.F03008, Eucgr.F03028, Eucgr.F03031, Eucgr.F03034, Eucgr.F03038, Eucgr.F03039, Eucgr.F03042, Eucgr.F03051, Eucgr.F03053, Eucgr.F03060, Eucgr.F03061, Eucgr.F03062, Eucgr.F03063, Eucgr.F03076, Eucgr.F03078, Eucgr.F03084, Eucgr.F03089, Eucgr.F03092, Eucgr.F03101, Eucgr.F03126,
Eucgr.F03141, Eucgr.F03162, Eucgr.F03163, Eucgr.F03165, Eucgr.F03171, Eucgr.F03180, Eucgr.F03181, Eucgr.F03183, Eucgr.F03184, Eucgr.F03194, Eucgr.F03226, Eucgr.F03229, Eucgr.F03232, Eucgr.F03249, Eucgr.F03254, Eucgr.F03264, Eucgr.F03273, Eucgr.F03274, Eucgr.F03275, Eucgr.F03286, Eucgr.F03298, Eucgr.F03302, Eucgr.F03303, Eucgr.F03304, Eucgr.F03308,
Eucgr.F03317, Eucgr.F03329, Eucgr.F03331, Eucgr.F03333, Eucgr.F03335, Eucgr.F03336, Eucgr.F03339, Eucgr.F03343, Eucgr.F03356, Eucgr.F03364, Eucgr.F03392, Eucgr.F03395, Eucgr.F03414, Eucgr.F03415, Eucgr.F03416, Eucgr.F03424, Eucgr.F03426, Eucgr.F03427, Eucgr.F03431, Eucgr.F03460, Eucgr.F03461, Eucgr.F03462, Eucgr.F03482, Eucgr.F03494, Eucgr.F03495,
Eucgr.F03506, Eucgr.F03507, Eucgr.F03509, Eucgr.F03512, Eucgr.F03518, Eucgr.F03524, Eucgr.F03531, Eucgr.F03532, Eucgr.F03540, Eucgr.F03541, Eucgr.F03542, Eucgr.F03545, Eucgr.F03547, Eucgr.F03548, Eucgr.F03553, Eucgr.F03566, Eucgr.F03583, Eucgr.F03597, Eucgr.F03614, Eucgr.F03616, Eucgr.F03619, Eucgr.F03621, Eucgr.F03625, Eucgr.F03628, Eucgr.F03633,
Eucgr.F03635, Eucgr.F03636, Eucgr.F03637, Eucgr.F03643, Eucgr.F03646, Eucgr.F03658, Eucgr.F03659, Eucgr.F03671, Eucgr.F03678, Eucgr.F03684, Eucgr.F03685, Eucgr.F03689, Eucgr.F03698, Eucgr.F03704, Eucgr.F03705, Eucgr.F03706, Eucgr.F03709, Eucgr.F03712, Eucgr.F03713, Eucgr.F03731, Eucgr.F03738, Eucgr.F03740, Eucgr.F03747, Eucgr.F03748, Eucgr.F03766,
Eucgr.F03769, Eucgr.F03771, Eucgr.F03772, Eucgr.F03773, Eucgr.F03775, Eucgr.F03787, Eucgr.F03790, Eucgr.F03791, Eucgr.F03797, Eucgr.F03798, Eucgr.F03801, Eucgr.F03805, Eucgr.F03806, Eucgr.F03814, Eucgr.F03823, Eucgr.F03832, Eucgr.F03840, Eucgr.F03843, Eucgr.F03868, Eucgr.F03873, Eucgr.F03878, Eucgr.F03895, Eucgr.F03908, Eucgr.F03917, Eucgr.F03922,
Eucgr.F03934, Eucgr.F03936, Eucgr.F03944, Eucgr.F03948, Eucgr.F03952, Eucgr.F03956, Eucgr.F03957, Eucgr.F03960, Eucgr.F03973, Eucgr.F03976, Eucgr.F03980, Eucgr.F03986, Eucgr.F03987, Eucgr.F03988, Eucgr.F03993, Eucgr.F04017, Eucgr.F04020, Eucgr.F04023, Eucgr.F04035, Eucgr.F04061, Eucgr.F04065, Eucgr.F04075, Eucgr.F04083, Eucgr.F04086, Eucgr.F04096,
Eucgr.F04098, Eucgr.F04100, Eucgr.F04113, Eucgr.F04115, Eucgr.F04135, Eucgr.F04136, Eucgr.F04152, Eucgr.F04163, Eucgr.F04166, Eucgr.F04189, Eucgr.F04204, Eucgr.F04206, Eucgr.F04214, Eucgr.F04239, Eucgr.F04274, Eucgr.F04277, Eucgr.F04343, Eucgr.F04352, Eucgr.F04368, Eucgr.F04373, Eucgr.F04377, Eucgr.F04380, Eucgr.F04386, Eucgr.F04397, Eucgr.F04403,
Eucgr.F04404, Eucgr.F04405, Eucgr.F04414, Eucgr.F04419, Eucgr.F04421, Eucgr.F04425, Eucgr.F04439, Eucgr.F04444, Eucgr.F04446, Eucgr.F04447, Eucgr.F04455, Eucgr.F04457, Eucgr.F04462, Eucgr.F04466, Eucgr.F04467, Eucgr.F04468, Eucgr.F04473, Eucgr.F04480, Eucgr.F04482, Eucgr.F04485, Eucgr.F04488, Eucgr.F04490, Eucgr.G00016, Eucgr.G00019, Eucgr.G00036,
Eucgr.G00045, Eucgr.G00052, Eucgr.G00053, Eucgr.G00073, Eucgr.G00074, Eucgr.G00076, Eucgr.G00079, Eucgr.G00080, Eucgr.G00081, Eucgr.G00084, Eucgr.G00088, Eucgr.G00093, Eucgr.G00095, Eucgr.G00126, Eucgr.G00130, Eucgr.G00137, Eucgr.G00150, Eucgr.G00180, Eucgr.G00189, Eucgr.G00245, Eucgr.G00300, Eucgr.G00313, Eucgr.G00316, Eucgr.G00337, Eucgr.G00347,
Eucgr.G00348, Eucgr.G00349, Eucgr.G00351, Eucgr.G00352, Eucgr.G00353, Eucgr.G00373, Eucgr.G00401, Eucgr.G00429, Eucgr.G00435, Eucgr.G00438, Eucgr.G00443, Eucgr.G00444, Eucgr.G00446, Eucgr.G00447, Eucgr.G00449, Eucgr.G00454, Eucgr.G00520, Eucgr.G00548, Eucgr.G00551, Eucgr.G00555, Eucgr.G00556, Eucgr.G00557, Eucgr.G00575, Eucgr.G00583, Eucgr.G00608,
Eucgr.G00615, Eucgr.G00629, Eucgr.G00633, Eucgr.G00648, Eucgr.G00655, Eucgr.G00656, Eucgr.G00657, Eucgr.G00674, Eucgr.G00681, Eucgr.G00702, Eucgr.G00710, Eucgr.G00716, Eucgr.G00722, Eucgr.G00728, Eucgr.G00729, Eucgr.G00738, Eucgr.G00745, Eucgr.G00756, Eucgr.G00759, Eucgr.G00762, Eucgr.G00769, Eucgr.G00770, Eucgr.G00771, Eucgr.G00773, Eucgr.G00774,
Eucgr.G00804, Eucgr.G00809, Eucgr.G00815, Eucgr.G00818, Eucgr.G00836, Eucgr.G00845, Eucgr.G00849, Eucgr.G00853, Eucgr.G00854, Eucgr.G00863, Eucgr.G00873, Eucgr.G00889, Eucgr.G00890, Eucgr.G00982, Eucgr.G00990, Eucgr.G00992, Eucgr.G00993, Eucgr.G01004, Eucgr.G01031, Eucgr.G01038, Eucgr.G01042, Eucgr.G01043, Eucgr.G01045, Eucgr.G01096, Eucgr.G01098,
Eucgr.G01103, Eucgr.G01111, Eucgr.G01119, Eucgr.G01121, Eucgr.G01122, Eucgr.G01125, Eucgr.G01126, Eucgr.G01129, Eucgr.G01176, Eucgr.G01186, Eucgr.G01187, Eucgr.G01209, Eucgr.G01218, Eucgr.G01236, Eucgr.G01238, Eucgr.G01240, Eucgr.G01242, Eucgr.G01245, Eucgr.G01247, Eucgr.G01255, Eucgr.G01261, Eucgr.G01271, Eucgr.G01292, Eucgr.G01293, Eucgr.G01294,
Eucgr.G01295, Eucgr.G01323, Eucgr.G01324, Eucgr.G01343, Eucgr.G01344, Eucgr.G01348, Eucgr.G01349, Eucgr.G01365, Eucgr.G01368, Eucgr.G01370, Eucgr.G01377, Eucgr.G01407, Eucgr.G01416, Eucgr.G01434, Eucgr.G01442, Eucgr.G01452, Eucgr.G01464, Eucgr.G01465, Eucgr.G01504, Eucgr.G01525, Eucgr.G01534, Eucgr.G01566, Eucgr.G01575, Eucgr.G01587, Eucgr.G01593,
Eucgr.G01602, Eucgr.G01609, Eucgr.G01610, Eucgr.G01615, Eucgr.G01640, Eucgr.G01658, Eucgr.G01659, Eucgr.G01683, Eucgr.G01688, Eucgr.G01706, Eucgr.G01707, Eucgr.G01711, Eucgr.G01712, Eucgr.G01732, Eucgr.G01740, Eucgr.G01741, Eucgr.G01749, Eucgr.G01752, Eucgr.G01753, Eucgr.G01765, Eucgr.G01766, Eucgr.G01768, Eucgr.G01770, Eucgr.G01784, Eucgr.G01785,
Eucgr.G01791, Eucgr.G01802, Eucgr.G01803, Eucgr.G01805, Eucgr.G01807, Eucgr.G01812, Eucgr.G01834, Eucgr.G01835, Eucgr.G01839, Eucgr.G01854, Eucgr.G01861, Eucgr.G01868, Eucgr.G01869, Eucgr.G01872, Eucgr.G01873, Eucgr.G01911, Eucgr.G01920, Eucgr.G01923, Eucgr.G01930, Eucgr.G01933, Eucgr.G01937, Eucgr.G01938, Eucgr.G01944, Eucgr.G01954, Eucgr.G01957,
Eucgr.G01958, Eucgr.G01962, Eucgr.G01968, Eucgr.G01976, Eucgr.G01979, Eucgr.G01983, Eucgr.G01988, Eucgr.G01991, Eucgr.G01999, Eucgr.G02000, Eucgr.G02009, Eucgr.G02010, Eucgr.G02011, Eucgr.G02012, Eucgr.G02036, Eucgr.G02041, Eucgr.G02049, Eucgr.G02050, Eucgr.G02078, Eucgr.G02081, Eucgr.G02082, Eucgr.G02087, Eucgr.G02094, Eucgr.G02097, Eucgr.G02100,
Eucgr.G02104, Eucgr.G02107, Eucgr.G02109, Eucgr.G02112, Eucgr.G02118, Eucgr.G02126, Eucgr.G02132, Eucgr.G02133, Eucgr.G02139, Eucgr.G02163, Eucgr.G02179, Eucgr.G02184, Eucgr.G02189, Eucgr.G02196, Eucgr.G02199, Eucgr.G02200, Eucgr.G02206, Eucgr.G02208, Eucgr.G02228, Eucgr.G02230, Eucgr.G02235, Eucgr.G02258, Eucgr.G02306, Eucgr.G02312, Eucgr.G02329,
Eucgr.G02332, Eucgr.G02334, Eucgr.G02336, Eucgr.G02339, Eucgr.G02342, Eucgr.G02345, Eucgr.G02346, Eucgr.G02358, Eucgr.G02378, Eucgr.G02394, Eucgr.G02409, Eucgr.G02415, Eucgr.G02417, Eucgr.G02425, Eucgr.G02432, Eucgr.G02437, Eucgr.G02441, Eucgr.G02451, Eucgr.G02453, Eucgr.G02457, Eucgr.G02459, Eucgr.G02465, Eucgr.G02471, Eucgr.G02472, Eucgr.G02473,
Eucgr.G02475, Eucgr.G02480, Eucgr.G02488, Eucgr.G02490, Eucgr.G02491, Eucgr.G02492, Eucgr.G02496, Eucgr.G02502, Eucgr.G02511, Eucgr.G02521, Eucgr.G02524, Eucgr.G02543, Eucgr.G02571, Eucgr.G02576, Eucgr.G02577, Eucgr.G02578, Eucgr.G02583, Eucgr.G02588, Eucgr.G02591, Eucgr.G02601, Eucgr.G02607, Eucgr.G02613, Eucgr.G02615, Eucgr.G02621, Eucgr.G02634,
Eucgr.G02638, Eucgr.G02641, Eucgr.G02642, Eucgr.G02643, Eucgr.G02649, Eucgr.G02665, Eucgr.G02666, Eucgr.G02667, Eucgr.G02679, Eucgr.G02683, Eucgr.G02689, Eucgr.G02694, Eucgr.G02699, Eucgr.G02711, Eucgr.G02713, Eucgr.G02717, Eucgr.G02720, Eucgr.G02724, Eucgr.G02725, Eucgr.G02730, Eucgr.G02732, Eucgr.G02736, Eucgr.G02754, Eucgr.G02771, Eucgr.G02773,
Eucgr.G02774, Eucgr.G02778, Eucgr.G02785, Eucgr.G02786, Eucgr.G02797, Eucgr.G02798, Eucgr.G02802, Eucgr.G02813, Eucgr.G02816, Eucgr.G02820, Eucgr.G02835, Eucgr.G02842, Eucgr.G02848, Eucgr.G02866, Eucgr.G02868, Eucgr.G02870, Eucgr.G02881, Eucgr.G02886, Eucgr.G02893, Eucgr.G02906, Eucgr.G02918, Eucgr.G02919, Eucgr.G02933, Eucgr.G02957, Eucgr.G02959,
Eucgr.G02960, Eucgr.G02966, Eucgr.G02969, Eucgr.G02974, Eucgr.G02980, Eucgr.G02982, Eucgr.G02985, Eucgr.G02990, Eucgr.G02996, Eucgr.G03003, Eucgr.G03006, Eucgr.G03013, Eucgr.G03035, Eucgr.G03036, Eucgr.G03041, Eucgr.G03042, Eucgr.G03061, Eucgr.G03063, Eucgr.G03068, Eucgr.G03069, Eucgr.G03073, Eucgr.G03090, Eucgr.G03092, Eucgr.G03104, Eucgr.G03113,
Eucgr.G03125, Eucgr.G03127, Eucgr.G03129, Eucgr.G03131, Eucgr.G03146, Eucgr.G03152, Eucgr.G03171, Eucgr.G03176, Eucgr.G03182, Eucgr.G03183, Eucgr.G03190, Eucgr.G03196, Eucgr.G03197, Eucgr.G03201, Eucgr.G03204, Eucgr.G03208, Eucgr.G03210, Eucgr.G03226, Eucgr.G03234, Eucgr.G03239, Eucgr.G03259, Eucgr.G03260, Eucgr.G03264, Eucgr.G03265, Eucgr.G03278,
Eucgr.G03282, Eucgr.G03283, Eucgr.G03301, Eucgr.G03320, Eucgr.G03321, Eucgr.G03348, Eucgr.G03355, Eucgr.G03356, Eucgr.G03359, Eucgr.G03362, Eucgr.G03385, Eucgr.G03386, Eucgr.G03388, Eucgr.G03390, Eucgr.G03394, Eucgr.G03400, Eucgr.G03403, Eucgr.G03404, Eucgr.G03412, Eucgr.H00009, Eucgr.H00025, Eucgr.H00027, Eucgr.H00032, Eucgr.H00038, Eucgr.H00041,
Eucgr.H00045, Eucgr.H00046, Eucgr.H00056, Eucgr.H00072, Eucgr.H00073, Eucgr.H00078, Eucgr.H00084, Eucgr.H00087, Eucgr.H00089, Eucgr.H00092, Eucgr.H00103, Eucgr.H00105, Eucgr.H00106, Eucgr.H00112, Eucgr.H00123, Eucgr.H00126, Eucgr.H00128, Eucgr.H00129, Eucgr.H00138, Eucgr.H00141, Eucgr.H00142, Eucgr.H00160, Eucgr.H00165, Eucgr.H00172, Eucgr.H00173,
Eucgr.H00177, Eucgr.H00183, Eucgr.H00194, Eucgr.H00212, Eucgr.H00214, Eucgr.H00218, Eucgr.H00222, Eucgr.H00223, Eucgr.H00240, Eucgr.H00249, Eucgr.H00252, Eucgr.H00259, Eucgr.H00287, Eucgr.H00288, Eucgr.H00292, Eucgr.H00329, Eucgr.H00337, Eucgr.H00340, Eucgr.H00360, Eucgr.H00373, Eucgr.H00374, Eucgr.H00389, Eucgr.H00390, Eucgr.H00392, Eucgr.H00396,
Eucgr.H00398, Eucgr.H00404, Eucgr.H00421, Eucgr.H00426, Eucgr.H00427, Eucgr.H00450, Eucgr.H00464, Eucgr.H00466, Eucgr.H00467, Eucgr.H00470, Eucgr.H00474, Eucgr.H00477, Eucgr.H00479, Eucgr.H00483, Eucgr.H00485, Eucgr.H00489, Eucgr.H00497, Eucgr.H00506, Eucgr.H00507, Eucgr.H00534, Eucgr.H00538, Eucgr.H00548, Eucgr.H00551, Eucgr.H00557, Eucgr.H00563,
Eucgr.H00570, Eucgr.H00574, Eucgr.H00581, Eucgr.H00589, Eucgr.H00590, Eucgr.H00591, Eucgr.H00594, Eucgr.H00599, Eucgr.H00600, Eucgr.H00606, Eucgr.H00609, Eucgr.H00611, Eucgr.H00613, Eucgr.H00618, Eucgr.H00620, Eucgr.H00622, Eucgr.H00644, Eucgr.H00648, Eucgr.H00686, Eucgr.H00689, Eucgr.H00722, Eucgr.H00727, Eucgr.H00738, Eucgr.H00739, Eucgr.H00748,
Eucgr.H00749, Eucgr.H00754, Eucgr.H00755, Eucgr.H00765, Eucgr.H00770, Eucgr.H00773, Eucgr.H00774, Eucgr.H00777, Eucgr.H00778, Eucgr.H00789, Eucgr.H00795, Eucgr.H00799, Eucgr.H00801, Eucgr.H00805, Eucgr.H00808, Eucgr.H00809, Eucgr.H00812, Eucgr.H00814, Eucgr.H00825, Eucgr.H00832, Eucgr.H00838, Eucgr.H00840, Eucgr.H00846, Eucgr.H00865, Eucgr.H00871,
Eucgr.H00875, Eucgr.H00884, Eucgr.H00885, Eucgr.H00886, Eucgr.H00887, Eucgr.H00888, Eucgr.H00892, Eucgr.H00906, Eucgr.H00907, Eucgr.H00912, Eucgr.H00928, Eucgr.H00932, Eucgr.H00933, Eucgr.H00939, Eucgr.H00953, Eucgr.H00957, Eucgr.H00960, Eucgr.H00965, Eucgr.H00989, Eucgr.H00993, Eucgr.H00995, Eucgr.H00998, Eucgr.H01002, Eucgr.H01005, Eucgr.H01012,
Eucgr.H01014, Eucgr.H01020, Eucgr.H01022, Eucgr.H01029, Eucgr.H01030, Eucgr.H01035, Eucgr.H01041, Eucgr.H01051, Eucgr.H01055, Eucgr.H01069, Eucgr.H01076, Eucgr.H01082, Eucgr.H01087, Eucgr.H01100, Eucgr.H01108, Eucgr.H01117, Eucgr.H01119, Eucgr.H01123, Eucgr.H01124, Eucgr.H01125, Eucgr.H01127, Eucgr.H01131, Eucgr.H01133, Eucgr.H01134, Eucgr.H01137,
Eucgr.H01138, Eucgr.H01140, Eucgr.H01141, Eucgr.H01142, Eucgr.H01143, Eucgr.H01144, Eucgr.H01146, Eucgr.H01148, Eucgr.H01156, Eucgr.H01158, Eucgr.H01162, Eucgr.H01181, Eucgr.H01187, Eucgr.H01195, Eucgr.H01204, Eucgr.H01212, Eucgr.H01253, Eucgr.H01258, Eucgr.H01260, Eucgr.H01264, Eucgr.H01265, Eucgr.H01267, Eucgr.H01270, Eucgr.H01279, Eucgr.H01281,
Eucgr.H01304, Eucgr.H01317, Eucgr.H01346, Eucgr.H01356, Eucgr.H01389, Eucgr.H01410, Eucgr.H01412, Eucgr.H01417, Eucgr.H01420, Eucgr.H01428, Eucgr.H01431, Eucgr.H01436, Eucgr.H01443, Eucgr.H01444, Eucgr.H01446, Eucgr.H01447, Eucgr.H01451, Eucgr.H01463, Eucgr.H01466, Eucgr.H01467, Eucgr.H01469, Eucgr.H01489, Eucgr.H01497, Eucgr.H01512, Eucgr.H01513,
Eucgr.H01514, Eucgr.H01518, Eucgr.H01519, Eucgr.H01520, Eucgr.H01524, Eucgr.H01530, Eucgr.H01534, Eucgr.H01542, Eucgr.H01544, Eucgr.H01547, Eucgr.H01562, Eucgr.H01569, Eucgr.H01598, Eucgr.H01603, Eucgr.H01605, Eucgr.H01609, Eucgr.H01610, Eucgr.H01613, Eucgr.H01652, Eucgr.H01661, Eucgr.H01664, Eucgr.H01683, Eucgr.H01687, Eucgr.H01690, Eucgr.H01695,
Eucgr.H01700, Eucgr.H01702, Eucgr.H01711, Eucgr.H01728, Eucgr.H01730, Eucgr.H01736, Eucgr.H01742, Eucgr.H01748, Eucgr.H01774, Eucgr.H01783, Eucgr.H01808, Eucgr.H01860, Eucgr.H01861, Eucgr.H01863, Eucgr.H01868, Eucgr.H01871, Eucgr.H01872, Eucgr.H01873, Eucgr.H01921, Eucgr.H01934, Eucgr.H01949, Eucgr.H01953, Eucgr.H01980, Eucgr.H02010, Eucgr.H02035,
Eucgr.H02074, Eucgr.H02079, Eucgr.H02081, Eucgr.H02089, Eucgr.H02092, Eucgr.H02093, Eucgr.H02095, Eucgr.H02098, Eucgr.H02102, Eucgr.H02116, Eucgr.H02123, Eucgr.H02138, Eucgr.H02157, Eucgr.H02177, Eucgr.H02198, Eucgr.H02207, Eucgr.H02213, Eucgr.H02218, Eucgr.H02219, Eucgr.H02267, Eucgr.H02297, Eucgr.H02298, Eucgr.H02305, Eucgr.H02309, Eucgr.H02312,
Eucgr.H02313, Eucgr.H02317, Eucgr.H02318, Eucgr.H02321, Eucgr.H02323, Eucgr.H02338, Eucgr.H02345, Eucgr.H02358, Eucgr.H02383, Eucgr.H02386, Eucgr.H02400, Eucgr.H02402, Eucgr.H02409, Eucgr.H02436, Eucgr.H02438, Eucgr.H02449, Eucgr.H02450, Eucgr.H02452, Eucgr.H02469, Eucgr.H02470, Eucgr.H02473, Eucgr.H02474, Eucgr.H02481, Eucgr.H02484, Eucgr.H02486,
Eucgr.H02489, Eucgr.H02495, Eucgr.H02499, Eucgr.H02500, Eucgr.H02501, Eucgr.H02503, Eucgr.H02504, Eucgr.H02514, Eucgr.H02515, Eucgr.H02516, Eucgr.H02519, Eucgr.H02521, Eucgr.H02543, Eucgr.H02545, Eucgr.H02547, Eucgr.H02548, Eucgr.H02549, Eucgr.H02550, Eucgr.H02551, Eucgr.H02561, Eucgr.H02591, Eucgr.H02599, Eucgr.H02608, Eucgr.H02619, Eucgr.H02633,
Eucgr.H02636, Eucgr.H02638, Eucgr.H02639, Eucgr.H02648, Eucgr.H02650, Eucgr.H02674, Eucgr.H02676, Eucgr.H02680, Eucgr.H02688, Eucgr.H02702, Eucgr.H02704, Eucgr.H02705, Eucgr.H02712, Eucgr.H02715, Eucgr.H02730, Eucgr.H02737, Eucgr.H02738, Eucgr.H02744, Eucgr.H02747, Eucgr.H02748, Eucgr.H02752, Eucgr.H02758, Eucgr.H02774, Eucgr.H02775, Eucgr.H02776,
Eucgr.H02781, Eucgr.H02785, Eucgr.H02788, Eucgr.H02816, Eucgr.H02823, Eucgr.H02826, Eucgr.H02832, Eucgr.H02846, Eucgr.H02854, Eucgr.H02878, Eucgr.H02881, Eucgr.H02883, Eucgr.H02894, Eucgr.H02900, Eucgr.H02902, Eucgr.H02904, Eucgr.H02913, Eucgr.H02917, Eucgr.H02923, Eucgr.H02931, Eucgr.H02934, Eucgr.H02939, Eucgr.H02975, Eucgr.H02976, Eucgr.H02990,
Eucgr.H02992, Eucgr.H02993, Eucgr.H03014, Eucgr.H03016, Eucgr.H03018, Eucgr.H03019, Eucgr.H03031, Eucgr.H03041, Eucgr.H03042, Eucgr.H03057, Eucgr.H03058, Eucgr.H03060, Eucgr.H03072, Eucgr.H03075, Eucgr.H03080, Eucgr.H03083, Eucgr.H03102, Eucgr.H03138, Eucgr.H03150, Eucgr.H03157, Eucgr.H03169, Eucgr.H03181, Eucgr.H03182, Eucgr.H03187, Eucgr.H03207,
Eucgr.H03217, Eucgr.H03220, Eucgr.H03223, Eucgr.H03228, Eucgr.H03229, Eucgr.H03230, Eucgr.H03256, Eucgr.H03262, Eucgr.H03264, Eucgr.H03266, Eucgr.H03272, Eucgr.H03273, Eucgr.H03278, Eucgr.H03284, Eucgr.H03302, Eucgr.H03312, Eucgr.H03316, Eucgr.H03319, Eucgr.H03321, Eucgr.H03331, Eucgr.H03349, Eucgr.H03356, Eucgr.H03362, Eucgr.H03372, Eucgr.H03378,
Eucgr.H03381, Eucgr.H03385, Eucgr.H03396, Eucgr.H03403, Eucgr.H03411, Eucgr.H03415, Eucgr.H03416, Eucgr.H03419, Eucgr.H03423, Eucgr.H03436, Eucgr.H03438, Eucgr.H03443, Eucgr.H03445, Eucgr.H03449, Eucgr.H03456, Eucgr.H03462, Eucgr.H03466, Eucgr.H03511, Eucgr.H03520, Eucgr.H03522, Eucgr.H03529, Eucgr.H03538, Eucgr.H03549, Eucgr.H03552, Eucgr.H03553,
Eucgr.H03560, Eucgr.H03571, Eucgr.H03572, Eucgr.H03585, Eucgr.H03638, Eucgr.H03640, Eucgr.H03641, Eucgr.H03650, Eucgr.H03651, Eucgr.H03659, Eucgr.H03660, Eucgr.H03672, Eucgr.H03674, Eucgr.H03695, Eucgr.H03698, Eucgr.H03706, Eucgr.H03708, Eucgr.H03714, Eucgr.H03747, Eucgr.H03758, Eucgr.H03764, Eucgr.H03766, Eucgr.H03772, Eucgr.H03796, Eucgr.H03799

Regulon: Eucgr.I01576 targets
